Organism: Oropetium thomaeum
Source: MapMan bin assignment (PLAZA 5.0)

Genes assigned to this bin (3):
- Ot_Chr1_g20086
- Ot_Chr4_g19646
- Ot_Chr7_g10391

MapMan bin: Protein homeostasis > protein quality control > Hsp60 chaperone system > Hsp60-co-chaperone (Hsp10)
Identifier: 19.1.7.3
Parent bin: Protein homeostasis > protein quality control > Hsp60 chaperone system
